S-adenosylmethioninamine biosynthesis in Venturia effusa

Class: Amine and polyamine biosynthesis. Proteins placed by automatic annotation (unreviewed entries).

Other members. Genes: FKW77_007952 (A0A517KZS9)
